Organism: Deinococcus indicus. Proteins placed by automatic annotation (unreviewed entries).

Sub-pathway: isopentenyl diphosphate from 1-deoxy-D-xylulose 5-phosphate
Step 1 of 6: 1-deoxy-D-xylulose-5-phosphate reductoisomerase (EC 1.1.1.267). Genes: dxr (CBQ26_17150, A0A246BF14)
  2-C-methyl-D-erythritol 4-phosphate + NADP(+) = 1-deoxy-D-xylulose 5-phosphate + NADPH + H(+) [RHEA:13717]
Step 2 of 6: 2-C-methyl-D-erythritol 4-phosphate cytidylyltransferase (EC 2.7.7.60). Genes: ispD (CBQ26_18710, A0A246BET2)
  2-C-methyl-D-erythritol 4-phosphate + CTP + H(+) = 4-CDP-2-C-methyl-D-erythritol + diphosphate [RHEA:13429]
Step 3 of 6: 4-(cytidine 5'-diphospho)-2-C-methyl-D-erythritol kinase (EC 2.7.1.148). Genes: ispE (CBQ26_18715, A0A246BET4)
  4-CDP-2-C-methyl-D-erythritol + ATP = 4-CDP-2-C-methyl-D-erythritol 2-phosphate + ADP + H(+) [RHEA:18437]
Step 4 of 6: 2-C-methyl-D-erythritol 2,4-cyclodiphosphate synthase (EC 4.6.1.12). Genes: ispF (CBQ26_00200, A0A246BU44)
  4-CDP-2-C-methyl-D-erythritol 2-phosphate = 2-C-methyl-D-erythritol 2,4-cyclic diphosphate + CMP [RHEA:23864]
Step 5 of 6: (E)-4-hydroxy-3-methylbut-2-enyl-diphosphate synthase (flavodoxin) (EC 1.17.7.3). Genes: ispG (CBQ26_05790, A0A246BQ00)
  (2E)-4-hydroxy-3-methylbut-2-enyl diphosphate + oxidized [flavodoxin] + H2O + 2 H(+) = 2-C-methyl-D-erythritol 2,4-cyclic diphosphate + reduced [flavodoxin] [RHEA:43604]
Step 6 of 6: 4-hydroxy-3-methylbut-2-enyl diphosphate reductase (EC 1.17.7.4). Genes: ispH (CBQ26_05275, A0A246BQW0)
  isopentenyl diphosphate + 2 oxidized [2Fe-2S]-[ferredoxin] + H2O = (2E)-4-hydroxy-3-methylbut-2-enyl diphosphate + 2 reduced [2Fe-2S]-[ferredoxin] + 2 H(+) [RHEA:24488]
  dimethylallyl diphosphate + 2 oxidized [2Fe-2S]-[ferredoxin] + H2O = (2E)-4-hydroxy-3-methylbut-2-enyl diphosphate + 2 reduced [2Fe-2S]-[ferredoxin] + 2 H(+) [RHEA:24825]

Pathway: isopentenyl diphosphate biosynthesis via DXP pathway (isoprenoid biosynthesis) in Deinococcus indicus.
